Protein biosynthesis > ribosome biogenesis > small ribosomal subunit (SSU) > SSU processome > pre-40S ribosomal subunit nuclear export > export factor (Dim2)
Sequoiadendron giganteum, MapMan bin assignment (PLAZA 5.0)

Identifier: 17.1.3.2.2.2
Parent bin: Protein biosynthesis > ribosome biogenesis > small ribosomal subunit (SSU) > SSU processome > pre-40S ribosomal subunit nuclear export

Genes assigned to this bin (1):
- SEGI_07786
